Organism: Qiania dongpingensis. Proteins placed by automatic annotation (unreviewed entries).

Sub-pathway: glycerone phosphate from L-rhamnose
Step 1 of 3: L-rhamnose isomerase (EC 5.3.1.14). Genes: rhaA (H9Q78_13755, A0A7G9G3U3), rhaA (H9Q78_04975, A0A7G9G6Q5)
  L-rhamnopyranose = L-rhamnulose [RHEA:23160]

Pathway: L-rhamnose degradation (carbohydrate degradation) in Qiania dongpingensis.
